L-proline degradation into L-glutamate in Nocardioides currus

Class: Amino-acid degradation. Proteins placed by automatic annotation (unreviewed entries).

Sub-pathway: L-glutamate from L-proline
Step 1 of 2: proline dehydrogenase (EC 1.5.5.2). Genes: C7S10_03035 (A0A2R7Z399)
  L-proline + a quinone = (S)-1-pyrroline-5-carboxylate + a quinol + H(+) [RHEA:23784]
Step 2 of 2: L-glutamate gamma-semialdehyde dehydrogenase (EC 1.2.1.88). Genes: pruA (C7S10_18920, A0A2R7YSR9)
  L-glutamate 5-semialdehyde + NAD(+) + H2O = L-glutamate + NADH + 2 H(+) [RHEA:30235]
